MapMan bin: Cell division > cytokinesis > preprophase microtubule organization > TON1-TRM-PP2A (TTP) preprophase band formation complex
Species: Chenopodium quinoa
Database: MapMan bin assignment (MapMan store resource 546)
Identifier: 13.4.1.2
Parent bin: Cell division > cytokinesis > preprophase microtubule organization
Child terms with annotated genes: Cell division > cytokinesis > preprophase microtubule organization > TON1-TRM-PP2A (TTP) preprophase band formation complex > component TON1 (3); Cell division > cytokinesis > preprophase microtubule organization > TON1-TRM-PP2A (TTP) preprophase band formation complex > component TRM (5); Cell division > cytokinesis > preprophase microtubule organization > TON1-TRM-PP2A (TTP) preprophase band formation complex > PP2A-phosphatase subcomplex (13)

Cell division > cytokinesis > preprophase microtubule organization > TON1-TRM-PP2A (TTP) preprophase band formation complex > component TON1 (3):
aur62035988-ra, aur62041612-ra, aur62036011-ra

Cell division > cytokinesis > preprophase microtubule organization > TON1-TRM-PP2A (TTP) preprophase band formation complex > component TRM (5):
aur62021539-ra aur62038685-ra aur62018198-ra aur62039644-ra aur62008553-ra

Cell division > cytokinesis > preprophase microtubule organization > TON1-TRM-PP2A (TTP) preprophase band formation complex > PP2A-phosphatase subcomplex (13):
aur62000018-ra, aur62001116-ra, aur62002900-ra, aur62019189-ra, aur62025854-ra, aur62026540-ra, aur62029855-ra, aur62035258-ra, aur62039444-ra, aur62041198-ra, aur62043748-ra, aur62043784-ra, aur62044459-ra
